One subsystem of EMBL GEMs Actinomyces nasicola KPR 1, a genome-scale metabolic model of Actinomyces nasicola KPR 1: 77 reactions and 73 genes.
The model file names no subsystems; reactions are grouped by the subsystem or pathway that their identifiers have in BiGG, VMH, KEGG or MetaCyc, so a group may be only a fragment of its pathway.

1. 2 Phosphoglycolate transport inout via proton symport
   H+ [extracellular space] + 2-Phosphoglycolate [extracellular space] ⇌ 2-Phosphoglycolate [cytosol] + H+ [cytosol]

2. 3  AMP transport inout via proton symport
   3'-AMP [extracellular space] + H+ [extracellular space] ⇌ H+ [cytosol] + 3'-AMP [cytosol]

3. 3  CMP transport in via proton symport
   3'-cmp [extracellular space] + H+ [extracellular space] ⇌ H+ [cytosol] + 3'-cmp [cytosol]

4. Guanosine 3  phsophate transport inout via proton symport
   3'-GMP [extracellular space] + H+ [extracellular space] ⇌ H+ [cytosol] + 3'-GMP [cytosol]

5. 3  UMP transport in via proton symport
   3'-UMP [extracellular space] + H+ [extracellular space] ⇌ H+ [cytosol] + 3'-UMP [cytosol]

6. N-Acetyl-D-glucosamine transport via PEP:Pyr PTS
   Phosphoenolpyruvate [cytosol] + N-Acetyl-D-glucosamine [extracellular space] → N-Acetyl-D-glucosamine 6-phosphate [cytosol] + Pyruvate [cytosol]
   Genes: WP_092565389.1

7. ACYSBMNt
   Acetyl-cystine-bimane [cytosol] ⇌ Acetyl-cystine-bimane [extracellular space]

8. L-arabinose transport via ABC system, EC 3.6.3.17
   ATP [cytosol] + H2O [cytosol] + L-Arabinose [extracellular space] → ADP [cytosol] + L-Arabinose [cytosol] + H+ [cytosol] + Phosphate [cytosol]
   Genes: WP_092564165.1

9. L-arabinose transport via proton symport
   L-Arabinose [extracellular space] + H+ [extracellular space] ⇌ L-Arabinose [cytosol] + H+ [cytosol]
   Genes: WP_092563261.1

10. BMNt
   Bimane [cytosol] ⇌ Bimane [extracellular space]

11. Calcium efflux  via ABC system, EC 3.6.3, 3.6.3.8
   ATP [cytosol] + Calcium [cytosol] + H2O [cytosol] → ADP [cytosol] + H+ [cytosol] + Phosphate [cytosol] + Calcium [extracellular space]
   Genes: WP_092564806.1

12. Cadmium transport out via ABC system, EC 3.6.3.46
   ATP [cytosol] + Cadmium [cytosol] + H2O [cytosol] → ADP [cytosol] + H+ [cytosol] + Phosphate [cytosol] + Cadmium [extracellular space]
   Genes: WP_092561787.1 or WP_092563605.1 or WP_092565979.1

13. Cadminum transport out via antiport
   Cadmium [cytosol] + H+ [extracellular space] + Potassium [extracellular space] → H+ [cytosol] + Potassium [cytosol] + Cadmium [extracellular space]
   Genes: WP_092565976.1

14. Choline transport via ABC system
   ATP [cytosol] + H2O [cytosol] + Choline [extracellular space] → ADP [cytosol] + Choline [cytosol] + H+ [cytosol] + Phosphate [cytosol]
   Genes: WP_092561352.1 and WP_092561354.1 and WP_092561356.1 and WP_092561593.1

15. Chloride transport via proton antiport (2:1) (periplasm)
   H+ [cytosol] + 2 Chloride [extracellular space] ⇌ 2 Chloride [cytosol] + H+ [extracellular space]

16. Cobalt (Co+2) transport via diffusion (extracellular to cytoplasm)
   Co2+ [cytosol] ⇌ Co2+ [extracellular space]
   Genes: WP_092562208.1

17. L-carnitine transport via ABC system
   ATP [cytosol] + H2O [cytosol] + L-Carnitine [extracellular space] → ADP [cytosol] + L-Carnitine [cytosol] + H+ [cytosol] + Phosphate [cytosol]
   Genes: WP_092561352.1 and WP_092561354.1 and WP_092561356.1 and WP_092561593.1

18. Cytosine transport in via proton symport
   Cytosine [extracellular space] + H+ [extracellular space] → Cytosine [cytosol] + H+ [cytosol]
   Genes: WP_092566139.1

19. Cys Gly transport in via symport
   Cys-Gly [extracellular space] + H+ [extracellular space] → Cys-Gly [cytosol] + H+ [cytosol]

20. D-alanine transport via proton symport
   D-Alanine [extracellular space] + H+ [extracellular space] ⇌ D-Alanine [cytosol] + H+ [cytosol]
   Genes: WP_092561895.1 or WP_092566055.1

21. Dextrin transport in via proton symport
   H+ [extracellular space] + Dextrin [extracellular space] → H+ [cytosol] + Dextrin [cytosol]

22. Dihydroxyacetone transport via facilitated diffusion
   Dihydroxyacetone [extracellular space] ⇌ Dihydroxyacetone [cytosol]

23. D-serine transport via proton symport
   H+ [extracellular space] + D-Serine [extracellular space] ⇌ H+ [cytosol] + D-Serine [cytosol]
   Genes: WP_092561895.1

24. Iron (II) transport via ABC system
   ATP [cytosol] + H2O [cytosol] + Fe2+ [extracellular space] → ADP [cytosol] + Fe2+ [cytosol] + H+ [cytosol] + Phosphate [cytosol]
   Genes: WP_092565162.1 or (WP_092563026.1 and WP_092564837.1)

25. Iron (III) transport via ABC system, EC 3.6.3.30
   ATP [cytosol] + H2O [cytosol] + Fe3+ [extracellular space] → ADP [cytosol] + Fe3+ [cytosol] + H+ [cytosol] + Phosphate [cytosol]
   Genes: WP_092563026.1 and WP_092564837.1

26. Folate transport via proton simport
   H+ [extracellular space] + Folate [extracellular space] ⇌ H+ [cytosol] + Folate [cytosol]

27. D galactose transport in via proton symport
   D-Galactose [extracellular space] + H+ [extracellular space] → D-Galactose [cytosol] + H+ [cytosol]
   Genes: WP_092563261.1

28. D-glucose transport via ABC system, EC 3.6.3.17
   ATP [cytosol] + H2O [cytosol] + D-Glucose [extracellular space] → ADP [cytosol] + D-Glucose [cytosol] + H+ [cytosol] + Phosphate [cytosol]
   Genes: WP_092563872.1 and WP_092564075.1 and WP_092564078.1

29. D gluconate transport via proton symport
   H+ [extracellular space] + D Gluconate [extracellular space] → H+ [cytosol] + D Gluconate [cytosol]
   Genes: WP_092561316.1

30. D-gluconate transport via proton symport, reversible
   D-Gluconate [extracellular space] + H+ [extracellular space] ⇌ D-Gluconate [cytosol] + H+ [cytosol]
   Genes: WP_092561316.1 or WP_092562493.1

31. D-glucose transport via PEP:Pyr PTS
   Phosphoenolpyruvate [cytosol] + D-Glucose [extracellular space] → D-Glucose 6-phosphate [cytosol] + Pyruvate [cytosol]
   Genes: WP_092561805.1 and WP_092565385.1 and WP_092565389.1

32. D-glucuronate transport via proton symport, reversible
   D-Glucuronate [extracellular space] + H+ [extracellular space] ⇌ D-Glucuronate [cytosol] + H+ [cytosol]

33. L-glutamine transport via ABC system, EC 3.6.3.21
   ATP [cytosol] + H2O [cytosol] + L-Glutamine [extracellular space] → ADP [cytosol] + L-Glutamine [cytosol] + H+ [cytosol] + Phosphate [cytosol]
   Genes: WP_092564786.1 and WP_092564788.1 and WP_092564790.1 and WP_092564792.1

34. L glutamate transport via proton symport  reversible
   L-Glutamate [extracellular space] + H+ [extracellular space] ⇌ L-Glutamate [cytosol] + H+ [cytosol]
   Genes: WP_092564215.1

35. Glycerol 3 phosphate transport in via proton symport
   Glycerol 3-phosphate [extracellular space] + H+ [extracellular space] → Glycerol 3-phosphate [cytosol] + H+ [cytosol]
   Genes: WP_092561043.1

36. Glycine betaine transport via ABC system
   ATP [cytosol] + H2O [cytosol] + Glycine betaine [extracellular space] → ADP [cytosol] + Glycine betaine [cytosol] + H+ [cytosol] + Phosphate [cytosol]
   Genes: WP_092561352.1 and WP_092561354.1 and WP_092561356.1 and WP_092561593.1

37. Glycine betaine transport via proton symport, reversible
   Glycine betaine [extracellular space] + H+ [extracellular space] ⇌ Glycine betaine [cytosol] + H+ [cytosol]
   Genes: WP_092564879.1

38. Sn-Glycerol 3-phosphate transport via ABC system, EC 3.6.3.20
   ATP [cytosol] + H2O [cytosol] + Glycerol 3-phosphate [extracellular space] → ADP [cytosol] + Glycerol 3-phosphate [cytosol] + H+ [cytosol] + Phosphate [cytosol]
   Genes: WP_092565534.1 and WP_092565717.1 and WP_092565719.1

39. Glycerol-3-phosphate : phosphate antiporter
   Phosphate [cytosol] + Glycerol 3-phosphate [extracellular space] → Glycerol 3-phosphate [cytosol] + Phosphate [extracellular space]
   Genes: WP_092561043.1

40. Glycerol transport via uniport (facilitated diffusion)
   Glycerol [extracellular space] → Glycerol [cytosol]
   Genes: WP_092561096.1

41. Hexadecanoate transport via proton symport
   H+ [periplasm] + Hexadecanoate (n-C16:0) [periplasm] → H+ [cytosol] + Hexadecanoate (n-C16:0) [cytosol]
   Genes: WP_092562626.1

42. Mercury transport
   Hg2+ [extracellular space] ⇌ Hg2+ [cytosol]
   Genes: WP_092561790.1

43. L isoleucine reversible transport via proton symport
   H+ [extracellular space] + L-Isoleucine [extracellular space] ⇌ H+ [cytosol] + L-Isoleucine [cytosol]
   Genes: WP_092565069.1 or (WP_092565832.1 and WP_092565834.1)

44. Lactose transport via PEP:Pyr PTS
   Phosphoenolpyruvate [cytosol] + Lactose [extracellular space] → Pyruvate [cytosol] + Lactose-6-phosphate [cytosol]

45. Lactose transport via ABC system (import)
   ATP [cytosol] + H2O [cytosol] + Lactose [extracellular space] → ADP [cytosol] + H+ [cytosol] + Lactose [cytosol] + Phosphate [cytosol]
   Genes: WP_092565804.1 and WP_092565806.1 and WP_092565822.1

46. L leucine reversible transport via proton symport
   H+ [extracellular space] + L-Leucine [extracellular space] ⇌ H+ [cytosol] + L-Leucine [cytosol]
   Genes: WP_092565069.1 or (WP_092565832.1 and WP_092565834.1)

47. Malate HNa lactate antiporter
   L-Lactate [cytosol] + Sodium [cytosol] + 2 H+ [extracellular space] + L-Malate [extracellular space] → 2 H+ [cytosol] + L-Malate [cytosol] + L-Lactate [extracellular space] + Sodium [extracellular space]
   Genes: WP_092562579.1

48. Malate transport via diffusion (periplasm to cytosol)
   H+ [periplasm] + L-Malate [periplasm] ⇌ H+ [cytosol] + L-Malate [cytosol]

49. Maltose transport via ABC system, EC 3.6.3.19
   ATP [cytosol] + H2O [cytosol] + Maltose [extracellular space] → ADP [cytosol] + H+ [cytosol] + Maltose [cytosol] + Phosphate [cytosol]
   Genes: WP_092563872.1 and WP_092564075.1 and WP_092564078.1

50. MALTHPabc
   ATP [cytosol] + H2O [cytosol] + Maltoheptaose [extracellular space] → ADP [cytosol] + H+ [cytosol] + Maltoheptaose [cytosol] + Phosphate [cytosol]
   Genes: WP_092563872.1 and WP_092564075.1 and WP_092564078.1

51. L-methionine transport via ABC system
   ATP [cytosol] + H2O [cytosol] + L-Methionine [extracellular space] → ADP [cytosol] + H+ [cytosol] + L-Methionine [cytosol] + Phosphate [cytosol]
   Genes: WP_092563659.1 and WP_092563662.1 and WP_092563804.1

52. Magnesium transport in/out via permease (no H+)
   Magnesium [extracellular space] → Magnesium [cytosol]
   Genes: WP_092560935.1 or WP_092562208.1 or WP_092563201.1

53. Manganese transport via ABC system, EC 3.6.3.35
   ATP [cytosol] + H2O [cytosol] + Mn2+ [extracellular space] → ADP [cytosol] + H+ [cytosol] + Mn2+ [cytosol] + Phosphate [cytosol]
   Genes: WP_092562709.1 and WP_092562712.1 and WP_092562715.1 and WP_092562770.1

54. Manganese transport in via proton symport
   H+ [extracellular space] + Mn2+ [extracellular space] → H+ [cytosol] + Mn2+ [cytosol]
   Genes: WP_092561189.1

55. Sodium proton antiporter (H:NA is 2)
   Sodium [cytosol] + 2 H+ [extracellular space] → 2 H+ [cytosol] + Sodium [extracellular space]
   Genes: WP_092563973.1

56. Nitrate transport in via proton symport
   H+ [extracellular space] + Nitrate [extracellular space] → H+ [cytosol] + Nitrate [cytosol]

57. O-antigen unit (O5) translocase
   H+ [periplasm] + Undecaprenyl diphosphate galactose-rhamnose-mannose-abequose-acetyl [cytosol] → H+ [cytosol] + Undecaprenyl diphosphate galactose-rhamnose-mannose-abequose-acetyl [periplasm]

58. O-antigen unit (O5) translocase
   Undecaprenyl diphosphate galactose-rhamnose-mannose-abequose-acetyl [periplasm] → Undecaprenyl diphosphate galactose-rhamnose-mannose-abequose-acetyl [extracellular space]

59. Pdima translocase
   Phthiocerol dimycocerosate A (Mtb) [cytosol] → Phthiocerol dimycocerosate A (Mtb) [extracellular space]

60. Phosphate transport via ABC system, EC 3.6.3.27
   ATP [cytosol] + H2O [cytosol] + Phosphate [extracellular space] → ADP [cytosol] + H+ [cytosol] + 2 Phosphate [cytosol]
   Genes: WP_092561838.1

61. L-proline transport via ABC system
   ATP [cytosol] + H2O [cytosol] + L-Proline [extracellular space] → ADP [cytosol] + H+ [cytosol] + Phosphate [cytosol] + L-Proline [cytosol]
   Genes: WP_092561352.1 and WP_092561354.1 and WP_092561356.1 and WP_092561593.1

62. D-ribose transport via ABC system, EC 3.6.3.17
   ATP [cytosol] + H2O [cytosol] + D-Ribose [extracellular space] → ADP [cytosol] + H+ [cytosol] + Phosphate [cytosol] + D-Ribose [cytosol]
   Genes: WP_092563872.1 and WP_092564075.1 and WP_092564078.1

63. Riboflavin transport in via proton symport
   H+ [extracellular space] + Riboflavin [extracellular space] → H+ [cytosol] + Riboflavin [cytosol]

64. Sulfate transport in via proton symport
   H+ [extracellular space] + Sulfate [extracellular space] → H+ [cytosol] + Sulfate [cytosol]
   Genes: WP_092561667.1

65. Spermidine transport via ABC system, EC 3.6.3.31
   ATP [cytosol] + H2O [cytosol] + Spermidine [extracellular space] → ADP [cytosol] + H+ [cytosol] + Phosphate [cytosol] + Spermidine [cytosol]

66. Thiamine transport via ABC system
   ATP [cytosol] + H2O [cytosol] + Thiamin [extracellular space] → ADP [cytosol] + H+ [cytosol] + Phosphate [cytosol] + Thiamin [cytosol]
   Genes: WP_092562268.1 and WP_092562382.1 and WP_092562733.1

67. Trehalose  transport via ABC system
   ATP [cytosol] + H2O [cytosol] + Trehalose [extracellular space] → ADP [cytosol] + H+ [cytosol] + Phosphate [cytosol] + Trehalose [cytosol]
   Genes: WP_092563872.1 and WP_092564075.1 and WP_092564078.1

68. Uracil transport in via proton symport
   H+ [extracellular space] + Uracil [extracellular space] → H+ [cytosol] + Uracil [cytosol]
   Genes: WP_092562195.1

69. L valine reversible transport via proton symport
   H+ [extracellular space] + L-Valine [extracellular space] ⇌ H+ [cytosol] + L-Valine [cytosol]
   Genes: WP_092565069.1 or (WP_092565832.1 and WP_092565834.1)

70. D-xylose transport via ABC system
   ATP [cytosol] + H2O [cytosol] + D-Xylose [extracellular space] → ADP [cytosol] + H+ [cytosol] + Phosphate [cytosol] + D-Xylose [cytosol]
   Genes: (WP_092563764.1 and WP_092564675.1 and WP_092564677.1) or (WP_092563872.1 and WP_092564075.1 and WP_092564078.1) or (WP_092564881.1 and WP_092564883.1 and WP_092564885.1)

71. D-xylose transport in via proton symport
   H+ [extracellular space] + D-Xylose [extracellular space] → H+ [cytosol] + D-Xylose [cytosol]
   Genes: WP_092563261.1

72. Citrate transport in via Zn complex
   Citrate [extracellular space] + H+ [extracellular space] + Zinc [extracellular space] → Citrate [cytosol] + H+ [cytosol] + Zinc [cytosol]

73. Zinc transport out via antiport
   Zinc [cytosol] + H+ [extracellular space] + Potassium [extracellular space] → H+ [cytosol] + Potassium [cytosol] + Zinc [extracellular space]
   Genes: WP_092565976.1

74. Copper transport via ABC system, EC 3.6.3.4
   ATP [cytosol] + H2O [cytosol] + Cu2+ [extracellular space] → ADP [cytosol] + Cu2+ [cytosol] + H+ [cytosol] + Phosphate [cytosol]
   Genes: WP_092562742.1

75. Copper export via ATPase, EC 3.6.3.4
   ATP [cytosol] + Cu2+ [cytosol] + H2O [cytosol] → ADP [cytosol] + H+ [cytosol] + Phosphate [cytosol] + Cu2+ [extracellular space]
   Genes: WP_092562433.1 or WP_092562448.1 or WP_092562742.1

76. Formate transport in via proton symport
   Formate [extracellular space] + H+ [extracellular space] → Formate [cytosol] + H+ [cytosol]
   Genes: WP_092560755.1

77. Formate transport via diffusion
   Formate [cytosol] → Formate [extracellular space]
   Genes: WP_092560755.1

Genes: WP_092565389.1, WP_092564165.1, WP_092563261.1, WP_092564806.1, WP_092561787.1, WP_092563605.1, WP_092565979.1, WP_092565976.1, WP_092561352.1, WP_092561354.1, WP_092561356.1, WP_092561593.1, WP_092562208.1, WP_092566139.1, WP_092562742.1, WP_092562433.1, WP_092562448.1, WP_092561895.1, WP_092566055.1, WP_092565162.1, WP_092563026.1, WP_092564837.1, WP_092560755.1, WP_092563872.1, WP_092564075.1, WP_092564078.1, WP_092561316.1, WP_092562493.1, WP_092561805.1, WP_092565385.1, WP_092564786.1, WP_092564788.1, WP_092564790.1, WP_092564792.1, WP_092564215.1, WP_092561043.1, WP_092564879.1, WP_092565534.1, WP_092565717.1, WP_092565719.1, WP_092561096.1, WP_092562626.1, WP_092561790.1, WP_092565069.1, WP_092565832.1, WP_092565834.1, WP_092565804.1, WP_092565806.1, WP_092565822.1, WP_092562579.1, WP_092563659.1, WP_092563662.1, WP_092563804.1, WP_092560935.1, WP_092563201.1, WP_092562709.1, WP_092562712.1, WP_092562715.1, WP_092562770.1, WP_092561189.1, WP_092563973.1, WP_092561838.1, WP_092561667.1, WP_092562268.1, WP_092562382.1, WP_092562733.1, WP_092562195.1, WP_092563764.1, WP_092564675.1, WP_092564677.1, WP_092564881.1, WP_092564883.1, WP_092564885.1

Subsystem: Transport